Purine biosynthesis in Christiangramia forsetii KT0803

Genome GCF_000060345.1 (Bacteroidota); 16 of 20 orthologous groups present.

- PurF, Glutamine phosphoribosylpyrophosphate amidotransferase (COG0034; EC 2.4.2.14): GFO_RS15930 (WP_011711219.1, 632 aa)
  5-phospho-beta-D-ribosylamine + L-glutamate + diphosphate = 5-phospho-alpha-D-ribose 1-diphosphate + L-glutamine + H2O
- PurD, Phosphoribosylamine-glycine ligase (COG0151; EC 6.3.4.13): GFO_RS15475 (WP_011711126.1, 423 aa)
  5-phospho-beta-D-ribosylamine + glycine + ATP = N(1)-(5-phospho-beta-D-ribosyl)glycinamide + ADP + phosphate + H(+)
- PurN, Folate-dependent phosphoribosylglycinamide formyltransferase (COG0299; EC 2.1.2.2): GFO_RS15945 (WP_011711222.1, 198 aa)
  N(1)-(5-phospho-beta-D-ribosyl)glycinamide + (6R)-10-formyltetrahydrofolate = N(2)-formyl-N(1)-(5-phospho-beta-D-ribosyl)glycinamide + (6S)-5,6,7,8-tetrahydrofolate + H(+)
- PurU, Formyltetrahydrofolate hydrolase (COG0788; EC 3.5.1.10): GFO_RS02285 (WP_011708403.1, 283 aa)
  (6R)-10-formyltetrahydrofolate + H2O = (6S)-5,6,7,8-tetrahydrofolate + formate + H(+)
- PurL1, Phosphoribosylformylglycinamidine (FGAM) synthase, synthetase domain (COG0046; EC 6.3.5.3): GFO_RS04930 (WP_011708943.1, 1225 aa)
  N(2)-formyl-N(1)-(5-phospho-beta-D-ribosyl)glycinamide + L-glutamine + ATP + H2O = 2-formamido-N(1)-(5-O-phospho-beta-D-ribosyl)acetamidine + L-glutamate + ADP + phosphate + H(+)
- PurL2, Phosphoribosylformylglycinamidine (FGAM) synthase, glutamine amidotransferase domain (COG0047; EC 6.3.5.3): GFO_RS04930 (WP_011708943.1, 1225 aa)
  N(2)-formyl-N(1)-(5-phospho-beta-D-ribosyl)glycinamide + L-glutamine + ATP + H2O = 2-formamido-N(1)-(5-O-phospho-beta-D-ribosyl)acetamidine + L-glutamate + ADP + phosphate + H(+)
- PurM, Phosphoribosylaminoimidazole (AIR) synthetase (COG0150; EC 6.3.3.1): GFO_RS02235 (WP_011708393.1, 393 aa)
  2-formamido-N(1)-(5-O-phospho-beta-D-ribosyl)acetamidine + ATP = 5-amino-1-(5-phospho-beta-D-ribosyl)imidazole + ADP + phosphate + H(+)
- PurK, Phosphoribosylaminoimidazole carboxylase (NCAIR synthetase) (COG0026; EC 6.3.4.18): GFO_RS13530 (WP_011710724.1, 386 aa)
  5-amino-1-(5-phospho-beta-D-ribosyl)imidazole + hydrogencarbonate + ATP = 5-carboxyamino-1-(5-phospho-D-ribosyl)imidazole + ADP + phosphate + 2 H(+)
- PurE, Phosphoribosylcarboxyaminoimidazole (NCAIR) mutase (COG0041; EC 5.4.99.18): GFO_RS13535 (WP_011710725.1, 161 aa)
  5-carboxyamino-1-(5-phospho-D-ribosyl)imidazole + H(+) = 5-amino-1-(5-phospho-D-ribosyl)imidazole-4-carboxylate
- PurC, Phosphoribosylaminoimidazole-succinocarboxamide (SAICAR) synthase (COG0152; EC 6.3.2.6): GFO_RS08960 (WP_011709780.1, 317 aa)
  5-amino-1-(5-phospho-D-ribosyl)imidazole-4-carboxylate + L-aspartate + ATP = (2S)-2-[5-amino-1-(5-phospho-beta-D-ribosyl)imidazole-4-carboxamido]succinate + ADP + phosphate + 2 H(+)
- PurB, Adenylosuccinate lyase (COG0015; EC 4.3.2.2): GFO_RS05135 (WP_011708985.1, 445 aa)
  (1) N(6)-(1,2-dicarboxyethyl)-AMP = fumarate + AMP. (2) (2S)-2-[5-amino-1-(5-phospho-beta-D-ribosyl)imidazole-4-carboxamido]succinate = 5-amino-1-(5-phospho-beta-D-ribosyl)imidazole-4-carboxamide + fumarate
- PurH, Phosphoribosylaminoimidazolecarboxamide formyltransferase (AICAR transformylase) (COG0138; EC 2.1.2.3): GFO_RS13955 (WP_011710805.1, 510 aa)
  (6R)-10-formyltetrahydrofolate + 5-amino-1-(5-phospho-beta-D-ribosyl)imidazole-4-carboxamide = 5-formamido-1-(5-phospho-D-ribosyl)imidazole-4-carboxamide + (6S)-5,6,7,8-tetrahydrofolate
- PurA, Adenylosuccinate synthase (COG0104; EC 6.3.4.4): GFO_RS03680 (WP_011708689.1, 423 aa)
  IMP + L-aspartate + GTP = N(6)-(1,2-dicarboxyethyl)-AMP + GDP + phosphate + 2 H(+)
- GuaB, IMP dehydrogenase/GMP reductase (COG0516; EC 1.1.1.205): GFO_RS11835 (WP_041250116.1, 490 aa)
  IMP + NAD(+) + H2O = XMP + NADH + H(+)
- GuaA1, GMP synthase, glutamine amidotransferase domain (COG0518; EC 6.3.5.2): GFO_RS10490 (WP_011710096.1, 509 aa)
  XMP + L-glutamine + ATP + H2O = GMP + L-glutamate + AMP + diphosphate + 2 H(+)
- GuaA2, GMP synthase, PP-ATPase domain/subunit (COG0519; EC 6.3.5.2): GFO_RS10490 (WP_011710096.1, 509 aa)
  XMP + L-glutamine + ATP + H2O = GMP + L-glutamate + AMP + diphosphate + 2 H(+)
Not found in this genome: PurT (COG0027), PurS (COG1828), PurP (COG1759), PurO (COG3363)
